Organism: Brachypodium distachyon
Source: MapMan bin assignment (PLAZA 5.0)

Component ARP4 (1):
LOC100833000

Component YAF9 (1):
- LOC100828557 (transcription initiation factor TFIID subunit 14b)

Recruitment factor component SWC4 (1):
LOC100825598

MapMan bin: Chromatin organisation > nucleosome remodeling > SWR1 chromatin remodeling complex > SWR1/NuA4-complexes shared module
Identifier: 12.4.4.7
Parent bin: Chromatin organisation > nucleosome remodeling > SWR1 chromatin remodeling complex
Child terms with annotated genes: Chromatin organisation > nucleosome remodeling > SWR1 chromatin remodeling complex > SWR1/NuA4-complexes shared module > component ARP4 (1); Chromatin organisation > nucleosome remodeling > SWR1 chromatin remodeling complex > SWR1/NuA4-complexes shared module > component YAF9 (1); Chromatin organisation > nucleosome remodeling > SWR1 chromatin remodeling complex > SWR1/NuA4-complexes shared module > recruitment factor component SWC4 (1)
